Organism: Aspergillus leporis. Proteins placed by automatic annotation (unreviewed entries).

Sub-pathway: 4-aminobenzoate from chorismate
Step 1 of 2: aminodeoxychorismate synthase (EC 2.6.1.85). Genes: BDV29DRAFT_180190 (A0A5N5WQM7), BDV29DRAFT_199552 (A0A5N5XBP0)
  chorismate + L-glutamine = 4-amino-4-deoxychorismate + L-glutamate [RHEA:11672]

Sub-pathway: 7,8-dihydrofolate from 2-amino-4-hydroxy-6-hydroxymethyl-7,8-dihydropteridine diphosphate and 4-aminobenzoate
Step 1 of 2: dihydropteroate synthase (EC 2.5.1.15); 2-amino-4-hydroxy-6-hydroxymethyldihydropteridine diphosphokinase (EC 2.7.6.3); dihydroneopterin aldolase (EC 4.1.2.25). Genes: BDV29DRAFT_184043 (A0A5N5WJQ8)
  (7,8-dihydropterin-6-yl)methyl diphosphate + 4-aminobenzoate = 7,8-dihydropteroate + diphosphate [RHEA:19949]
  6-hydroxymethyl-7,8-dihydropterin + ATP = (7,8-dihydropterin-6-yl)methyl diphosphate + AMP + H(+) [RHEA:11412]
  7,8-dihydroneopterin = 6-hydroxymethyl-7,8-dihydropterin + glycolaldehyde [RHEA:10540]

Not placed at a step:
Other members. Genes: BDV29DRAFT_152190 (A0A5N5XE79)

Pathway: tetrahydrofolate biosynthesis (cofactor biosynthesis) in Aspergillus leporis.
